Regulon: AT1G69570 targets (part 2 of 2)
Species: Arabidopsis thaliana
Database: PlantRegMap

Targets with a motif in open or footprinted chromatin, continued:
AT4G31960, AT4G31980, AT4G32020, AT4G32030, AT4G32140, AT4G32160, AT4G32240, AT4G32250, AT4G32295, AT4G32330, AT4G32600, AT4G32670, AT4G32870, AT4G32920, AT4G33040, AT4G33160, AT4G33740, AT4G33770, AT4G33920, AT4G33930, AT4G33940, AT4G33980, AT4G34140, AT4G34400, AT4G34588,
AT4G34750, AT4G34790, AT4G34930, AT4G34950, AT4G35070, AT4G35295, AT4G35335, AT4G35500, AT4G35530, AT4G35540, AT4G35905, AT4G36180, AT4G36190, AT4G36230, AT4G36520, AT4G36610, AT4G36640, AT4G36680, AT4G36860, AT4G37100, AT4G37180, AT4G37220, AT4G37250, AT4G37380, AT4G37520,
AT4G37608, AT4G37710, AT4G37880, AT4G38070, AT4G38780, AT4G38781, AT4G38790, AT4G39195, AT4G39270, AT4G39580, AT4G39610, AT4G39615, AT4G39900, AT4G40030, AT5G01030, AT5G01070, AT5G01090, AT5G01200, AT5G01215, AT5G01225, AT5G01380, AT5G01390, AT5G01670, AT5G01720, AT5G01760,
AT5G01800, AT5G01850, AT5G01880, AT5G02021, AT5G02025, AT5G02420, AT5G02460, AT5G02480, AT5G02530, AT5G02580, AT5G02670, AT5G02680, AT5G02830, AT5G02950, AT5G03010, AT5G03030, AT5G03230, AT5G03250, AT5G03330, AT5G03380, AT5G03440, AT5G03445, AT5G03970, AT5G03980, AT5G03990,
AT5G03995, AT5G04090, AT5G04250, AT5G04500, AT5G04520, AT5G04550, AT5G04860, AT5G04980, AT5G05010, AT5G05140, AT5G05350, AT5G05435, AT5G06610, AT5G06700, AT5G07020, AT5G07580, AT5G07600, AT5G07610, AT5G07800, AT5G07860, AT5G07910, AT5G08075, AT5G08230, AT5G08240, AT5G08350,
AT5G08430, AT5G08480, AT5G08660, AT5G08690, AT5G08770, AT5G08780, AT5G09370, AT5G09445, AT5G09460, AT5G09461, AT5G09462, AT5G09463, AT5G09540, AT5G09755, AT5G09760, AT5G09880, AT5G09975, AT5G10060, AT5G10210, AT5G10290, AT5G10740, AT5G10745, AT5G10946, AT5G10960, AT5G10970,
AT5G11000, AT5G11070, AT5G11240, AT5G11250, AT5G11480, AT5G11490, AT5G11810, AT5G11900, AT5G11970, AT5G12050, AT5G12320, AT5G12350, AT5G12400, AT5G12420, AT5G12900, AT5G13090, AT5G13770, AT5G13845, AT5G13917, AT5G13950, AT5G14120, AT5G14210, AT5G14440, AT5G14450, AT5G14720,
AT5G15740, AT5G15802, AT5G15805, AT5G15810, AT5G15815, AT5G15820, AT5G16010, AT5G16110, AT5G16120, AT5G16140, AT5G16200, AT5G16680, AT5G16720, AT5G16870, AT5G16880, AT5G17280, AT5G17540, AT5G17760, AT5G17850, AT5G17910, AT5G17980, AT5G18130, AT5G18260, AT5G18320, AT5G18490,
AT5G18590, AT5G18610, AT5G18630, AT5G18650, AT5G18750, AT5G18790, AT5G18800, AT5G19120, AT5G19150, AT5G19151, AT5G19240, AT5G19250, AT5G19420, AT5G19430, AT5G19760, AT5G19920, AT5G20050, AT5G20060, AT5G20080, AT5G20100, AT5G20290, AT5G20610, AT5G20700, AT5G20840, AT5G21090,
AT5G21222, AT5G21960, AT5G22090, AT5G22210, AT5G22550, AT5G22850, AT5G22920, AT5G23100, AT5G23130, AT5G23250, AT5G23280, AT5G23430, AT5G23540, AT5G23610, AT5G23665, AT5G23700, AT5G23850, AT5G24060, AT5G24130, AT5G24165, AT5G24250, AT5G24320, AT5G24390, AT5G24430, AT5G24710,
AT5G24890, AT5G25040, AT5G25050, AT5G25170, AT5G25280, AT5G25360, AT5G25990, AT5G26280, AT5G26330, AT5G26670, AT5G26760, AT5G26990, AT5G27220, AT5G27510, AT5G27860, AT5G28150, AT5G28630, AT5G28750, AT5G30490, AT5G35180, AT5G35400, AT5G35530, AT5G35560, AT5G35960, AT5G35995,
AT5G36160, AT5G36230, AT5G37480, AT5G37530, AT5G38010, AT5G38030, AT5G38050, AT5G38212, AT5G38220, AT5G38510, AT5G38620, AT5G38640, AT5G39240, AT5G39850, AT5G39990, AT5G40000, AT5G40060, AT5G40340, AT5G40490, AT5G40690, AT5G40720, AT5G40860, AT5G41060, AT5G41110, AT5G41180,
AT5G41330, AT5G41560, AT5G41620, AT5G41670, AT5G41675, AT5G41680, AT5G41774, AT5G41920, AT5G41940, AT5G42050, AT5G42200, AT5G42220, AT5G42232, AT5G42290, AT5G42310, AT5G42350, AT5G42360, AT5G42470, AT5G42500, AT5G42620, AT5G42860, AT5G42930, AT5G42940, AT5G43030, AT5G43260,
AT5G43450, AT5G43455, AT5G43540, AT5G43570, AT5G43830, AT5G43960, AT5G44040, AT5G44050, AT5G44090, AT5G44283, AT5G44286, AT5G44575, AT5G44582, AT5G44910, AT5G45030, AT5G45190, AT5G45290, AT5G45440, AT5G45469, AT5G45470, AT5G45480, AT5G45630, AT5G45840, AT5G45910, AT5G45920,
AT5G46160, AT5G46190, AT5G46720, AT5G46780, AT5G46850, AT5G47060, AT5G47180, AT5G47330, AT5G47360, AT5G47400, AT5G47570, AT5G47690, AT5G47730, AT5G47890, AT5G48200, AT5G48490, AT5G48500, AT5G48540, AT5G48570, AT5G48680, AT5G48800, AT5G48900, AT5G49120, AT5G49138, AT5G49152,
AT5G49400, AT5G49420, AT5G49470, AT5G49530, AT5G49665, AT5G49700, AT5G49750, AT5G49780, AT5G50100, AT5G50150, AT5G50450, AT5G50840, AT5G50860, AT5G50970, AT5G51180, AT5G51340, AT5G51380, AT5G51440, AT5G51560, AT5G51590, AT5G51920, AT5G51980, AT5G52280, AT5G52380, AT5G52410,
AT5G52430, AT5G52580, AT5G52820, AT5G52880, AT5G52882, AT5G52901, AT5G53144, AT5G53750, AT5G53900, AT5G53930, AT5G53960, AT5G54030, AT5G54050, AT5G54148, AT5G55550, AT5G55560, AT5G56020, AT5G56140, AT5G56260, AT5G56460, AT5G56590, AT5G56610, AT5G56880, AT5G56960, AT5G57120,
AT5G57150, AT5G57170, AT5G57181, AT5G57330, AT5G57460, AT5G57480, AT5G57565, AT5G57580, AT5G57710, AT5G57910, AT5G58370, AT5G58375, AT5G58640, AT5G58790, AT5G58900, AT5G59050, AT5G59055, AT5G59450, AT5G59490, AT5G59760, AT5G59830, AT5G59930, AT5G59960, AT5G59970, AT5G60190,
AT5G60370, AT5G60400, AT5G60570, AT5G60580, AT5G60710, AT5G61140, AT5G61310, AT5G61450, AT5G61590, AT5G61865, AT5G62130, AT5G62260, AT5G62620, AT5G62800, AT5G62820, AT5G62950, AT5G63100, AT5G63370, AT5G63940, AT5G64030, AT5G64120, AT5G64220, AT5G64341, AT5G64342, AT5G64343,
AT5G64430, AT5G64550, AT5G64552, AT5G64910, AT5G65100, AT5G65300, AT5G65440, AT5G65445, AT5G65480, AT5G65575, AT5G65687, AT5G65740, AT5G65750, AT5G65880, AT5G65920, AT5G65980, AT5G65990, AT5G66050, AT5G66211, AT5G66440, AT5G66550, AT5G66560, AT5G66658, AT5G66820, AT5G66860,
AT5G66950, AT5G67000, AT5G67460, AT5G67488, AT5G67540, AT5G67550, AT5G67640, ATB BETA, ATB' ALPHA, ATB' GAMMA, ATBRXL2, AtCDC48B, AtCDC48C, ATCOAE, ATE2F2, ATERDJ2A, ATFP8, ATG13, ATG18G, ATG18H, ATG8C, ATG8F, ATG8G, ATGLR1.2, ATGP4,
ATH1, ATHB-15, ATHM2, AtIPCS3, ATK2, ATL3, ATL43, ATL5, ATM1, ATM2, ATMRK1, ATP-PRT1, ATR2, ATSIK, ATSK12, ATSMC2, ATSYTF, ATTPS6, ATUBC2-1, AtVEX1, ATX1, AUG7, AUX1, AZG2, B160,
BAG2, BAG3, BAM3, BAM4, BAP2, BAS1, BB, BBX15, BBX21, BCA4, BCE2, BCP1, BEE1, BEE2, BEH1, BEH3, BEL1, BGAL2, BGLU40, BGLU46, bHLH115, BIM2, BIN2, BIO2, BKI1,
BLI, BMY2, BMY3, BOA, BOB1, BON1, BOP2, BOR1, BPM1, BRCC36A, BRD4, BRG1, BRL3, BRM, BRX, BRXL4, BSK1, BSK5, BSK6, BSL2, BT2, BTF3, BTR1L, BTS, bZIP2,
BZIP34, bZIP4, bZIP52, bZIP6, BZIP60, BZO2H1, CAB1, CAC2, CAM5, CAM8, Cand1, CAT2, CAX3, CB5-C, CBSX5, CCoAOMT1, CCP1, CCS52A2, CCT1, CDC2, cdc2cAt, CDC48, CDC5, CDC6, CDF1,
CDF2, CDI, CDKB2;2, CDKD1;1, CDS1, CDS4, CENP-C, CES101, CESA2, CHC1, CHIL, CHR11, CHR17, CHR4, CHX9, CID10, CID11, CID7, CID8, CINV1, CIP7, CIPK1, CIPK15, CIPK17, CIPK21,
CIPK3, CIPK5, CIPK9, CK1, CKA1, CKB3, CKB4, ckl12, CKL2, ckl4, ckl5, ckl8, CKX7, CLA1, CLASP, CLC-C, CLC2, CLE17, CLE18, CLE41, CLE42, CLE44, CLF, CLH2, CLL2,
CLT3, CML38, CMPG2, CMT2, CNGC13, CNGC15, COBL10, COL2, COL4, COL9, COP8, COR27, COR413-PM2, CP31B, CPD, CPK28, CPK32, CPN60B, CPR1, cPT1, CRD1, CRF1, CRF10, CRF4, CRF5,
CRK3, CRK5, CRLK1, CRT1, CRY1, CRY2, CRY3, CSLA10, CSLC12, CSLC6, CSLD5, CSLG3, CSN5A, CSTF64, CSTF77, CVL1, CVP2, CW14, CXE12, CXE16, CXE5, CYCB1;1, CYCB2;1, CYCB2;2, CYCB2;3,
CYCD3;1, CYCD3;3, CYCD5;1, CYCJ18, CYCT1;4, CYP51G1, CYP705A32, CYP705A4, CYP706A4, CYP709B3, CYP710A3, CYP714A2, CYP715A1, CYP71B11, CYP71B14, CYP71B5, CYP81G1, CYP81H1, CYP84A4, CYP86C3, CYP94C1, CYP98A3, CYSA, D6PK, D6PKL2,
DABB1, DAG2, DAN1, DAR2, DAR3, DAR6, DBP1, DCAF1, DEAR2, DEG2, DELTA-OAT, DGK3, DHDPS2, DIM1B, DL1C, DME, DML2, DOX1, DPE2, DPL1, DREB19, DREB26, DREB2B, DRL1, DRT102,
DSI-1VOC, DSS1(I), DUF2, DUF6, DXR, DYL1, E2F1, EB1a, EB1B, EBS, ECA2, ECT2, ECT3, ECT4, ECT5, EDA6, EDA7, EDD1, EDS16, eEF-1Bb1, EFE, EHB1, EHD1, EIF2 BETA, EIF2 GAMMA,
EIF4A1, ELF3, ELF4-L2, ELF4-L3, ELIP2, emb1187, emb1379, EMB1873, EMB2219, emb2742, EMB2770, EMB3006, EMB3105, EMB3120, EMB3143, EML1, ENDO3, ENH1, ENODL19, ENODL20, ENT4, ENT6, EOL2, ERD1, ERDL6,
ERF1-1, ERF104, ERF11, ERF13, ERF3, ERF53, ERF7, ERS1, ESC, ESL1, ETO1, EXO70D1, EXPA1, EXPA10, EXPA20, EXPA5, EXPB1, EYE, FAB1C, FACE2, FAH2, FATB, FBH2, FBP, FBS3,
FBS4, FC2, FDH, FDM1, FER1, FER3, FER4, Fes1A, FEY, FHIT, FHL, FKD1, FLA15, FLA17, FLC, FLD, FNR2, FOLK, FP6, FPA, FQR1, FRB1, FRD3, FRI, FRS2,
FRS4, FRS9, FUC1, FUR1, FVE, G-TMT, G3Pp4, G3Pp5, G6PD2, GA1, GAD, GAF1, GALS1, GAMMA-TIP, GAMMA-VPE, GAPC2, GASA4, GATA23, GATA26, GATA3, GATA9, GATL10, GAUT13, GAUT14, GAUT3,
GBF1, GBF6, GDI, GDI1, GDU4, GEM, GEX2, GF14 PHI, GGPS1, GH9A1, GH9C2, GID1B, GIP1, GLP6, GLP7, GLR2, GLR2.4, GLR3.3, GLR3.4, GLTP1, GLTP2, GLU1, GLYI4, GolS3, GPAT3,
GPDHp, GPK1, GPP1, GPX2, GPX3, GPX6, GR, GR-RBP3, GRF1, GRF2, GRF3, GRF6, GRF9, GRP14, GRP3S, GRP4, GrxC5, GRXS13, GSH2, GSL05, GSL11, GSL8, GSTF10, GSTU1, GSTU2,
GSTU27, GSTU3, GSTU5, GT18, GT2, GTE2, GTL1, GUS2, GUS3, GYRB2, HA3, HAB1, HAC5, HAF01, HAI2, HAM1, HAM3, HAT1, HAT22, HAT3.1, HAT9, HB-1, HB-12, HB-2, HB-7,
HB-8, HB18, HB22, HB4, HCF107, HDA05, HDA14, HDG1, HEC3, HEMA2, HEMD, HEXO3, HIR1, HIR2, HIT3, HL, HMA1, HMG1, HMGB1, HMGB4, HMGS, HON4, HOS15, HR4, HRB1,
HSFB4, HSP60, Hsp70-15, Hsp70-2, HSP81-2, Hsp81.4, HSP91, HUB1, HVA22C, HVA22K, HVT1, HWI1, HYH, IAA11, IAA13, IAA16, IAA9, IAGLU, IAR4, IBH1, IBR5, ICK1, IDD1, IDD5, IDD7,
IDH-III, IDL1, IGMT5, IMPA-1, IMPL2, ING1, iPGAM1, IQD1, iqd2, IQD23, IQD29, iqd33, IQD5, IREG2, IRX14, IRX15-L, ISU1, ITN1, ITPK4, J2, J3, JAR1, JAZ10, KAN, KAN2,
KAN3, KAT3, KCS11, KCS2, KCS5, KCS7, KCS9, KEA6, KIPK, KMS2, KNAT1, KNAT3, KNAT4, KPHMT1, KRP6, KUF1, KUP6, KUP9, La1, LAC1, LACS4, LACS9, LAG13, LBD39, LBD4,
LCB1, LCL1, LCR, LCR41, LCR60, LCR69, LGO, LGT5, LHB1B2, LHCB4.3, LHW, LIG6, LLG1, LLG3, LOG2, LOG3, LOG5, LOH2, LOL1, LOL2, LON4, LOV1, LOX4, LPA1, LPP3,
LPPepsilon1, LRR XI-23, LRS1, LRX2, LSH6, LSM3A, LSMT-L, LSP1, LTI78, LTP5, LTP6, LUL4, LYC, LYM3, MAB1, MAC3A, MAF1, MAF3, MAF4, MAGO, MAKR3, MAKR4, MAKR5, MAKR6, MAP3KA,
MAP65-1, MAP65-7, MAP70-1, MAP70-4, MAPKKK5, MAPKKK7, MAX2, MBD1, MBD9, MBF1A, MBR1, MBR2, MC3, MDH, MEB2, MED10A, MED9, MEE11, MEE31, MEE44, MEKK1, MGDC, MGP3, MGP4, MGT10,
MGT3, MIR159a, MIR161, MIR167a, MIR168a, MIR169a, MIR393b, MIR396b, MIR402, MIR774a, MIR776, MIR859, MKK5, MKK6, MKP1, ML2, ML5, MLO8, MLP34, MLS, MMT, MMZ2, MNS2, MNS3, MORF9,
MOS1, MPK11, MPK16, MPK20, MPK4, MPS1, MRB1, MRH1, mSFC1, MSRB9, MST1, MT1C, MTHSC70-2, mtLPD2, MTM1, MTO1, MTPA1, MUB4, MUM4, MUR4, MYB1, MYB12, MYB14, MYB19, MYB3,
MYB305, MYB31, MYB37, MYB49, MYB50, MYB53, MYB59, MYB6, MYB86, MYB95, MYBR1, MYC3, NAC001, NAC019, NAC036, NAC046, NAC053, NAC071, NAC1, NAC100, NAC2, NACA3, NADP-ME2, NAGK, NAP1;3,
NAS4, NAT12, NAT7, NAT8, NCBP, NCED3, NCLPP7, NCS1, NdhT, NDL1, NDL2, NDPK2, NEK2, NEK3, NEK4, Nek7, NET1C, NET1D, NET2D, NF-YA3, NF-YA5, NF-YA6, NF-YB3, NFD3, NFD6,
NFU3, NGA1, NHL8, NHX3, NIA2, NIT1, NLA, NOA1, NOP56, NPGR2, NPH4, NPL41, NPR3, NPSN11, NPSN13, NPY5, NRAMP1, NRAMP4, NRP1, NRPB3, NRPB4, NRPB7, NRPD1A, NRPD7, NSH3,
NSI, NTF2B, NTL9, NTM1, NTRB, NTT, NTT1, NUDT12, NUDT18, NUDT8, NUDX13, NUDX15, NUP1, OBE2, OBP3, OCT2, OPS, OPT3, ORA59, ORC1B, ORC6, ORS1, OTP85, OXS3, P1R1,
p24delta5, P5CS1, PA200, PAB2, PAC1, PAD2, PAE1, PAO3, PAP1, PAP17, PAP18, PAP28, PAPP2C, PAR2, PARP2, PAS1, PAT1, PBA1, PBCP, PBF1, PBL1, PBP1, PBS1, PCK1, PDAT,
PDCB1, PDE135, PDE329, PDE331, PDE345, PDF2.5, PDIL1-3, PDIL2-2, PDIL2-3, PDLP2, PDLP6, pEARLI4, PEPR1, PETC, PEX11E, PEX14, PFA-DSP2, PFA-DSP5, PGLCT, PGP1, PGR3, PGRL1B, PHB, PHB4, PHF1,
PHO2, PHR1, PHS1, PHT4;5, PHV, PHYA, PHYE, PID, PIE1, PIL2, PIL5, PIN1, PIP1C, PIP5K2, PIP5K6, PIRL7, PIS2, PK1B, PKS2, PKT4, PLAT3, PLDALPHA1, PLL1, PLL5, PLMT,
PLP9, PMAT2, PnsB1, PnsL3, POL, POLD2, POLGAMMA1, POR C, PP2A-2, PP2A-4, PP2CA, PPa2, PPC2, PPCK1, PPI2, PPR596, PR5K, PRA1.A3, PRA1.B4, PRA1.B6, PRAF1, PRE5, PRORP1, PROT2, PRXCA,
PSAD-1, PSAE-1, PSBP-2, PSK1, PSK3, PSKR2, PSY, PSY1, PSY1R, PTAC6, PTF1, PUB26, PUB38, PUB4, PUM1, PUM19, PUP11, PUP5, PUT4, PUT5, PYL10, QUL2, QWRF8, RAB1A, RAB1C,
RAB7A, RABA1c, RABA1d, RABA4C, RABA5b, RABA5E, RABE1e, RABG3d, RAC10, RAC6, RALF1, RALFL33, RALFL34, RAN1, RAP2.10, RAP2.2, RAP2.4, Rap2.6L, RAPTOR1, RAPTOR2, RAV1, RAV2, RAX2, RBK1, RBL,
RBL14, RBL4, RBOHD, RBP-DR1, RBP47A, RBP47C, RBP47C', RCAR3, RCE1, RCI2A, RDUF1, RDUF2, RECA3, RFI2, RGA1, RGF6, RGL2, RHA1, RHA2B, RHC2A, RHD4, RHF1A, RING, RING1A, RIP4,
RK3, RKF3, RLK902, RLP13, RLP22, RLP32, RLP33, RLP44, RLP52, RLP57, RNR1, RNS2, ROC2, ROC7, ROS4, RP1, RP2, RPA, RPA70D, RPAC43, RPI2, RPK1, RPK2, RPL27, RPN10,
RPT1A, RPT2, RPT4A, RPT5A, RR1, RR16, RR2, RR22, RR3, RR5, RRP45a, RSH2, RSL4, RSZ22, RTFL10, RTFL11, RTFL12, RTL1, RTNLB3, RUL1, RVE1, RVE8, RXF12, SAC51, SAC9,
SAG18, SAMTL, SAP10, SAP18, SAP7, SAR1, SARD1, SARK, SAT32, SAUR21, SBH1, SBP1, SBT1.3, SCAB1, SCAMP5, SCC3, SCL13, SCL14, SCL3, SCPL11, scpl2, scpl26, SCPL27, SCRL22, SCY1,
SD2-5, SDRB, SEC22, SEC6, SEC8, SEP2, SGA2, SGP1, SGR5, SGS3, SGT1B, SHI, SHN2, SHP2, SIAR1, SIGC, SK 11, SK1, SK21, SK4, SKIP16, SKIP2, SKP2A, sks10, SLAH2,
SLAH3, SLD2, SLP3, SLY1, SMC5, SMG7, SMO2-1, SMP1, SMZ, SNC4, SNL6, SNOR105, SNRK2.3, SNRK2.9, SOB3, SOG1, SOL1, SOM, SOS3, SOT12, SOT7, SP1L3, SPD1, SPL1, SPL14,
SPL2, SPL8, SPP, SPP1, SPP2, SPPA, SPPL4, SPS1, SPS2, SPS2F, SPX2, SQE3, SQN, SR1, SR34b, SRFR1, SRO2, SS2, STH, STP7, STT3A, STY1, STY8, SUC1, SUE4,
SULA, SULTR3;4, SUMO5, SUS2, SUT4, SUVR5, SVL4, SWC2, SWEET16, SWEET17, SWI3B, SYP122, SYP132, SYP23, SYP41, SYP43, SZF1, TAC1, TADA, TAG1, TAS3, TBL16, TBL31, TBL32, TBL34,
TBL35, TBL45, TCH4, TCP10, TCP14, TCP20, TED4, TEM1, TES, TET8, TEX1, TFL2, TGA3, TH1, TH9, THE1, THY-1, Tic20-I, Tic20-IV, TIC21, TIC40, TIF3H1, TIL, TIM17-2, TIM23-1,
TIM23-2, TIP, TIP2;3, TKI1, TLP1, TLP9, TMO6, TOC34, TOC64-III, TOC64-V, TOE2, TOM3, TON1B, TOPP5, TPI, TPPB, TPPE, TPPH, TPR1, TPR14, TPR2, TPS4, TPS7, TPST, TRFL1,
TRFL3, TRFL6, TRFL7, TRIP-1, TRM10, TRM12, TRM15, TRM25, TRM26, TRM27, TRM31, TRM5, TRM8, TRP1, TRX3, TSL, TT12, TT2, TTG2, TTL4, TUB4, TXND9, TXR1, U2A', U3B,
UBA1A, UBC14, UBC18, UBC20, UBC22, UBC23, UBC30, UBC34, UBC36, UBC5, UBC6, UBP12, UBP15, UBP17, UBP18, UBP1B, UBP22, UBP25, UBP3, UBQ10, UBQ3, UCC2, UCN, UCP5, UGP3,
UGT72B3, UGT72E1, UGT73B1, UGT73C1, UGT75B2, UGT76C2, UGT76E11, UGT76E2, UKL5, UMAMIT15, UMAMIT20, UMAMIT33, UNE1, UNE5, UPF3, UPL4, UPL5, UPS2, UREF, UVR3, UXS3, UXS6, VAG2, VAP27-2, VAR1,
VEP1, VHA-A3, VLN2, VOZ1, VPS2.3, VPS24.1, VPS60.1, VPS60.2, VPS9B, VRN1, VSR6, VTE5, WAG2, WAKL2, WAT1, WEB1, WES1, WIH1, WIN1, WIN2, WIP3, WLIM2a, WNK5, WOX12, WRI1,
WRKY15, WRKY18, WRKY19, WRKY2, WRKY22, WRKY31, WRKY32, WRKY39, WRKY4, WRKY43, WRKY47, WRKY50, WRKY57, WRKY70, WRKY72, WRKY8, WSIP2, XBAT33, XBAT34, XID, XIK, XIP1, XLG1, XPO1A, XRCC3,
XRI1, XRN3, XTH30, XTH31, XTH32, XTH9, Y14, YSL3, YSL5, YSL8, YUC3, ZAC, ZAT, ZAT11, ZFHD1, ZFN3, ZFP5, ZIGA4, ZIM, ZIP6, ZPR1, ZW9
